One subsystem of EMBL GEMs Acinetobacter beijerinckii CIP 110307, a genome-scale metabolic model of Acinetobacter beijerinckii CIP 110307: 10 reactions and 1 gene.
The model file names no subsystems; reactions are grouped by the subsystem or pathway that their identifiers have in BiGG, VMH, KEGG or MetaCyc, so a group may be only a fragment of its pathway.

- (R)-3-Hydroxydecanoyl-[acyl-carrier protein] + CoA <-> Acyl carrier protein + (R)-Hydroxydecanoyl-CoA in the cytosol. 3 Hydroxyacyl ACPCoA Transacylase, no gene assigned.
- (R)-3-Hydroxydodecanoyl-[acyl-carrier protein] + CoA <-> Acyl carrier protein + (R)-3-Hydroxydodecanoyl-CoA in the cytosol. 3 Hydroxyacyl ACPCoA Transacylase, no gene assigned.
- (R)-3-Hydroxytetradecanoyl-[acyl-carrier protein] + CoA <-> Acyl carrier protein + (R)-3-hydroxytetradecanoyl-coa in the cytosol. 3 Hydroxyacyl ACPCoA Transacylase, no gene assigned.
- (R)-3-Hydroxyhexanoyl-[acyl-carrier protein] + CoA <-> Acyl carrier protein + (R)-Hydroxyhexanoyl-CoA in the cytosol. 3 Hydroxyacyl ACPCoA Transacylase, no gene assigned.
- (R)-3-Hydroxyoctanoyl-[acyl-carrier protein] + CoA <-> Acyl carrier protein + (R)-Hydroxyoctanoyl-CoA in the cytosol. 3 Hydroxyacyl ACPCoA Transacylase, no gene assigned.
- 3-Oxooctanoyl-CoA + H+ + NADPH <-> NADP+ + (R)-Hydroxyoctanoyl-CoA in the cytosol. 3R  3 Hydroxyacyl CoANADP oxidoreductase (EC 1.1.1.36), encoded by fabG [WP_005057528_1].
- 3-Oxohexanoyl-CoA + H+ + NADPH <-> NADP+ + (R)-Hydroxyhexanoyl-CoA in the cytosol. 3R  3 Hydroxyacyl CoANADP oxidoreductase (EC 1.1.1.36), encoded by fabG [WP_005057528_1].
- 3-Oxotetradecanoyl-CoA + H+ + NADPH <-> NADP+ + (R)-3-hydroxytetradecanoyl-coa in the cytosol. 3R  3 Hydroxyacyl CoANADP oxidoreductase (EC 1.1.1.36), encoded by fabG [WP_005057528_1].
- 3-Oxododecanoyl-CoA + H+ + NADPH <-> NADP+ + (R)-3-Hydroxydodecanoyl-CoA in the cytosol. R  Hydroxyacyl CoANADP oxidoreductase, encoded by fabG [WP_005057528_1].
- 3-Oxodecanoyl-CoA + H+ + NADPH <-> NADP+ + (R)-Hydroxydecanoyl-CoA in the cytosol. 3R  3 Hydroxyacyl CoANADP oxidoreductase (EC 1.1.1.36), encoded by fabG [WP_005057528_1].

Subsystem: PHAs Metabolism